# Purine metabolism - Asterias amurensis (Northern Pacific seastar)
KEGG pathway aamu00230
Organism: Asterias amurensis (Northern Pacific seastar) (Eukaryotes > Animals > other Deuterostomes > Echinoderms)
Derived from the reference map by orthology, which does not show that the pathway is active here.
Only part of this genome's gene assignments is listed here.
Class: Metabolism > Nucleotide metabolism

[De novo purine biosynthesis, PRPP + glutamine => IMP (module M00048, complete in this genome)]
1) 5-Phospho-alpha-D-ribose 1-diphosphate + L-Glutamine => 5-Phosphoribosylamine. 5-Phosphoribosylamine + Diphosphate + L-Glutamate <=> L-Glutamine + 5-Phospho-alpha-D-ribose 1-diphosphate + H2O (R01072, EC 2.4.2.14). Catalysed by amidophosphoribosyltransferase: 139936699.
2) 5-Phosphoribosylamine => 5'-Phosphoribosylglycinamide. ATP + 5-Phosphoribosylamine + Glycine <=> ADP + Orthophosphate + 5'-Phosphoribosylglycinamide (R04144, EC 6.3.4.13). Catalysed by phosphoribosylamine--glycine ligase / phosphoribosylglycinamide formyltransferase / phosphoribosylformylglycinamidine cyclo-ligase: 139946942.
3) 5'-Phosphoribosylglycinamide => 5'-Phosphoribosyl-N-formylglycinamide. 10-Formyltetrahydrofolate + 5'-Phosphoribosylglycinamide <=> Tetrahydrofolate + 5'-Phosphoribosyl-N-formylglycinamide (R04325, EC 2.1.2.2). Catalysed by phosphoribosylamine--glycine ligase / phosphoribosylglycinamide formyltransferase / phosphoribosylformylglycinamidine cyclo-ligase: 139946942.
4) 5'-Phosphoribosyl-N-formylglycinamide => 2-(Formamido)-N1-(5'-phosphoribosyl)acetamidine. ATP + 5'-Phosphoribosyl-N-formylglycinamide + L-Glutamine + H2O <=> ADP + Orthophosphate + 2-(Formamido)-N1-(5'-phosphoribosyl)acetamidine + L-Glutamate (R04463, EC 6.3.5.3). Catalysed by phosphoribosylformylglycinamidine synthase: 139935702.
5) 2-(Formamido)-N1-(5'-phosphoribosyl)acetamidine => Aminoimidazole ribotide. ATP + 2-(Formamido)-N1-(5'-phosphoribosyl)acetamidine <=> ADP + Orthophosphate + Aminoimidazole ribotide (R04208, EC 6.3.3.1). Catalysed by phosphoribosylamine--glycine ligase / phosphoribosylglycinamide formyltransferase / phosphoribosylformylglycinamidine cyclo-ligase: 139946942.
6) Aminoimidazole ribotide => 5-Carboxyamino-1-(5-phospho-D-ribosyl)imidazole. Reaction R07404.
7) 5-Carboxyamino-1-(5-phospho-D-ribosyl)imidazole <=> 1-(5-Phospho-D-ribosyl)-5-amino-4-imidazolecarboxylate. Reaction R07405.
* Alternative to steps 6-7: Aminoimidazole ribotide <=> 1-(5-Phospho-D-ribosyl)-5-amino-4-imidazolecarboxylate. 1-(5-Phospho-D-ribosyl)-5-amino-4-imidazolecarboxylate <=> Aminoimidazole ribotide + CO2 (R04209, EC 4.1.1.21). Catalysed by phosphoribosylaminoimidazole carboxylase / phosphoribosylaminoimidazole-succinocarboxamide synthase: 139935784.
8) 1-(5-Phospho-D-ribosyl)-5-amino-4-imidazolecarboxylate <=> 1-(5'-Phosphoribosyl)-5-amino-4-(N-succinocarboxamide)-imidazole. ATP + 1-(5-Phospho-D-ribosyl)-5-amino-4-imidazolecarboxylate + L-Aspartate <=> ADP + Orthophosphate + 1-(5'-Phosphoribosyl)-5-amino-4-(N-succinocarboxamide)-imidazole (R04591, EC 6.3.2.6). Catalysed by phosphoribosylaminoimidazole carboxylase / phosphoribosylaminoimidazole-succinocarboxamide synthase: 139935784.
9) 1-(5'-Phosphoribosyl)-5-amino-4-(N-succinocarboxamide)-imidazole <=> 1-(5'-Phosphoribosyl)-5-amino-4-imidazolecarboxamide. 1-(5'-Phosphoribosyl)-5-amino-4-(N-succinocarboxamide)-imidazole <=> Fumarate + 1-(5'-Phosphoribosyl)-5-amino-4-imidazolecarboxamide (R04559, EC 4.3.2.2). Catalysed by adenylosuccinate lyase: 139944681.
10) 1-(5'-Phosphoribosyl)-5-amino-4-imidazolecarboxamide => 1-(5'-Phosphoribosyl)-5-formamido-4-imidazolecarboxamide. 10-Formyltetrahydrofolate + 1-(5'-Phosphoribosyl)-5-amino-4-imidazolecarboxamide <=> Tetrahydrofolate + 1-(5'-Phosphoribosyl)-5-formamido-4-imidazolecarboxamide (R04560, EC 2.1.2.3). Catalysed by phosphoribosylaminoimidazolecarboxamide formyltransferase / IMP cyclohydrolase: 139937111.
11) 1-(5'-Phosphoribosyl)-5-formamido-4-imidazolecarboxamide <=> IMP. IMP + H2O <=> 1-(5'-Phosphoribosyl)-5-formamido-4-imidazolecarboxamide (R01127, EC 3.5.4.10). Catalysed by phosphoribosylaminoimidazolecarboxamide formyltransferase / IMP cyclohydrolase: 139937111.

[Adenine ribonucleotide degradation, AMP => Urate (module M00958, complete in this genome)]
1) AMP => IMP. AMP + H2O <=> IMP + Ammonia (R00181, EC 3.5.4.6). Catalysed by AMP deaminase: 139951873.
2) IMP => Inosine. IMP + H2O <=> Inosine + Orthophosphate (R01126, EC 3.1.3.5). Catalysed by 5'-nucleotidase: 139934745.
3) From the substrate of step 1: AMP => Adenosine. AMP + H2O <=> Adenosine + Orthophosphate (R00183, EC 3.1.3.5). Catalysed by 5'-nucleotidase: 139934745.
4) Adenosine => Inosine. Adenosine + H2O <=> Inosine + Ammonia (R01560, EC 3.5.4.4). Catalysed by adenosine deaminase: 139935169; adenosine deaminase CECR1: 139953977.
5) Inosine <=> Hypoxanthine. Inosine + Orthophosphate <=> Hypoxanthine + alpha-D-Ribose 1-phosphate (R01863, EC 2.4.2.1). Catalysed by purine-nucleoside phosphorylase: 139941834.
6) Hypoxanthine => Xanthine. Hypoxanthine + NAD+ + H2O <=> Xanthine + NADH + H+ (R01768, EC 1.17.1.4). Catalysed by xanthine dehydrogenase/oxidase: 139934842, 139946208. Alternatively: Hypoxanthine + Oxygen + H2O <=> Xanthine + Hydrogen peroxide (R01769, EC 1.17.3.2). Catalysed by xanthine dehydrogenase/oxidase: 139934842, 139946208.
7) Xanthine => Urate. Xanthine + NAD+ + H2O <=> Urate + NADH + H+ (R02103, EC 1.17.1.4). Catalysed by xanthine dehydrogenase/oxidase: 139934842, 139946208. Alternatively: Xanthine + H2O + Oxygen <=> Urate + Hydrogen peroxide (R02107, EC 1.17.3.2). Catalysed by xanthine dehydrogenase/oxidase: 139934842, 139946208.

[Purine degradation, xanthine => urea (module M00546, complete in this genome)]
1) Xanthine => Urate. Reaction R02103 (139934842, 139946208), as in step 7 of module M00958. Alternatively: Reaction R02107 (139934842, 139946208), as in step 7 of module M00958.
2) Urate => 5-Hydroxyisourate. Reaction R02106 or R09514.
3) 5-Hydroxyisourate => 5-Hydroxy-2-oxo-4-ureido-2,5-dihydro-1H-imidazole-5-carboxylate. 5-Hydroxyisourate + H2O <=> 5-Hydroxy-2-oxo-4-ureido-2,5-dihydro-1H-imidazole-5-carboxylate (R06601, EC 3.5.2.17). Catalysed by 5-hydroxyisourate hydrolase: 139936027.
4) 5-Hydroxy-2-oxo-4-ureido-2,5-dihydro-1H-imidazole-5-carboxylate => (S)-Allantoin. 5-Hydroxy-2-oxo-4-ureido-2,5-dihydro-1H-imidazole-5-carboxylate <=> (S)-Allantoin + CO2 (R06604, EC 4.1.1.97). Catalysed by 2-oxo-4-hydroxy-4-carboxy-5-ureidoimidazoline decarboxylase: 139941697.
5) (S)-Allantoin <=> Allantoate. (S)-Allantoin + H2O <=> Allantoate (R02425, EC 3.5.2.5). Catalysed by allantoinase: 139951129.
6) Allantoate <=> Urea. Allantoate + H2O <=> (S)-Ureidoglycolate + Urea (R02422, EC 3.5.3.4). Catalysed by allantoicase: 139941179.

[Adenine ribonucleotide biosynthesis, IMP => ADP,ATP (module M00049, complete in this genome)]
1) IMP => N6-(1,2-Dicarboxyethyl)-AMP. GTP + IMP + L-Aspartate <=> GDP + Orthophosphate + N6-(1,2-Dicarboxyethyl)-AMP (R01135, EC 6.3.4.4). Catalysed by adenylosuccinate synthase: 139944890.
2) N6-(1,2-Dicarboxyethyl)-AMP => AMP. N6-(1,2-Dicarboxyethyl)-AMP <=> Fumarate + AMP (R01083, EC 4.3.2.2). Catalysed by adenylosuccinate lyase: 139944681.
3) AMP <=> ADP. ATP + AMP <=> 2 ADP (R00127, EC 2.7.4.3). Catalysed by adenylate kinase: 139941454; adenylate/nucleoside-diphosphate kinase: 139946827. Alternatively: Nucleoside triphosphate + AMP <=> NDP + ADP (R00333, EC 2.7.4.10). Catalysed by nucleoside-triphosphate--adenylate kinase: 139946344.
4) ADP <=> ATP. ATP + NDP <=> ADP + Nucleoside triphosphate (R00331, EC 2.7.4.6). Catalysed by nucleoside-diphosphate kinase: 139945110; adenylate/nucleoside-diphosphate kinase: 139946827.

[Guanine ribonucleotide biosynthesis, IMP => GDP,GTP (module M00050, complete in this genome)]
1) IMP => Xanthosine 5'-phosphate. IMP + NAD+ + H2O <=> Xanthosine 5'-phosphate + NADH + H+ (R01130, EC 1.1.1.205). Catalysed by IMP dehydrogenase: 139953232.
2) Xanthosine 5'-phosphate => GMP. ATP + Xanthosine 5'-phosphate + Ammonia <=> AMP + Diphosphate + GMP (R01230, EC 6.3.5.2). Catalysed by GMP synthase (glutamine-hydrolysing): 139950336. Alternatively: ATP + Xanthosine 5'-phosphate + L-Glutamine + H2O <=> AMP + Diphosphate + GMP + L-Glutamate (R01231, EC 6.3.5.2). Catalysed by GMP synthase (glutamine-hydrolysing): 139950336.
3) GMP <=> GDP. ATP + GMP <=> ADP + GDP (R00332, EC 2.7.4.8). Catalysed by guanylate kinase: 139939693.
4) GDP <=> GTP. ATP + GDP <=> ADP + GTP (R00330, EC 2.7.4.6). Catalysed by nucleoside-diphosphate kinase: 139945110; adenylate/nucleoside-diphosphate kinase: 139946827.

[Guanine ribonucleotide degradation, GMP => Urate (module M00959, complete in this genome)]
1) GMP => Guanosine. GMP + H2O <=> Guanosine + Orthophosphate (R01227, EC 3.1.3.5). Catalysed by 5'-nucleotidase: 139934745.
2) Guanosine <=> Guanine. Guanosine + Orthophosphate <=> Guanine + alpha-D-Ribose 1-phosphate (R02147, EC 2.4.2.1). Catalysed by purine-nucleoside phosphorylase: 139941834.
3) Guanine => Xanthine. Guanine + H2O <=> Xanthine + Ammonia (R01676, EC 3.5.4.3). Catalysed by guanine deaminase: 139937464.
4) Xanthine => Urate. Reaction R02103 (139934842, 139946208), as in step 7 of module M00958. Alternatively: Reaction R02107 (139934842, 139946208), as in step 7 of module M00958.

[Deoxyribonucleotide biosynthesis, ADP/GDP/CDP/UDP => dATP/dGTP/dCTP/dUTP (module M00053, partly present)]
1) ADP => dADP. dADP + Thioredoxin disulfide + H2O <=> Thioredoxin + ADP (R02017, EC 1.17.4.1). Catalysed by ribonucleoside-diphosphate reductase subunit M1: 139936018.
2) dADP <=> dATP. ATP + dADP <=> ADP + dATP (R01137, EC 2.7.4.6). Catalysed by nucleoside-diphosphate kinase: 139945110; adenylate/nucleoside-diphosphate kinase: 139946827.
3) New starting compound: GDP => dGDP. dGDP + Thioredoxin disulfide + H2O <=> GDP + Thioredoxin (R02019, EC 1.17.4.1). Catalysed by ribonucleoside-diphosphate reductase subunit M1: 139936018.
4) dGDP <=> dGTP. ATP + dGDP <=> ADP + dGTP (R01857, EC 2.7.4.6). Catalysed by nucleoside-diphosphate kinase: 139945110; adenylate/nucleoside-diphosphate kinase: 139946827.
5) New starting compound: CDP => dCDP. dCDP + Thioredoxin disulfide + H2O <=> Thioredoxin + CDP (R02024, EC 1.17.4.1). Catalysed by ribonucleoside-diphosphate reductase subunit M1: 139936018.
6) dCDP => dCTP. ATP + dCDP <=> ADP + dCTP (R02326, EC 2.7.4.6). Catalysed by nucleoside-diphosphate kinase: 139945110; adenylate/nucleoside-diphosphate kinase: 139946827.
7) New starting compound: UDP => dUDP. dUDP + Thioredoxin disulfide + H2O <=> Thioredoxin + UDP (R02018, EC 1.17.4.1). Catalysed by ribonucleoside-diphosphate reductase subunit M1: 139936018.
8) dUDP => dUTP. ATP + dUDP <=> ADP + dUTP (R02331, EC 2.7.4.6). Catalysed by nucleoside-diphosphate kinase: 139945110; adenylate/nucleoside-diphosphate kinase: 139946827.

[Further reactions]
* D-Ribose 5-phosphate => 5-Phospho-alpha-D-ribose 1-diphosphate. ATP + D-Ribose 5-phosphate <=> AMP + 5-Phospho-alpha-D-ribose 1-diphosphate (R01049, EC 2.7.6.1). Catalysed by ribose-phosphate pyrophosphokinase: 139935965.
* 1-(5'-Phosphoribosyl)-5-amino-4-imidazolecarboxamide <=> 5-Amino-4-imidazolecarboxyamide. 1-(5'-Phosphoribosyl)-5-amino-4-imidazolecarboxamide + Diphosphate <=> 5-Amino-4-imidazolecarboxyamide + 5-Phospho-alpha-D-ribose 1-diphosphate (R04378, EC 2.4.2.7). Catalysed by adenine phosphoribosyltransferase: 139934354.
* Hypoxanthine => IMP. IMP + Diphosphate <=> Hypoxanthine + 5-Phospho-alpha-D-ribose 1-diphosphate (R01132, EC 2.4.2.8). Catalysed by hypoxanthine phosphoribosyltransferase: 139948902.
* Adenine <=> Deoxyadenosine. Deoxyadenosine + Orthophosphate <=> Adenine + 2-Deoxy-D-ribose 1-phosphate (R02557, EC 2.4.2.1). Catalysed by purine-nucleoside phosphorylase: 139941834.
* Deoxyadenosine => dAMP. ATP + Deoxyadenosine <=> ADP + dAMP (R02089, EC 2.7.1.145). Catalysed by deoxynucleoside kinase: 139934361.
* dAMP <=> dADP. ATP + dAMP <=> ADP + dADP (R01547, EC 2.7.4.3). Catalysed by adenylate kinase: 139941454; adenylate/nucleoside-diphosphate kinase: 139946827.
* dAMP <=> Deoxyadenosine. dAMP + H2O <=> Deoxyadenosine + Orthophosphate (R02088, EC 3.1.3.5, 3.1.3.89). Catalysed by 5'-nucleotidase: 139934745; 5'-deoxynucleotidase: 139950002.
* Deoxyadenosine => Deoxyinosine. Deoxyadenosine + H2O <=> Deoxyinosine + Ammonia (R02556, EC 3.5.4.4). Catalysed by adenosine deaminase: 139935169; adenosine deaminase CECR1: 139953977.
* Deoxyinosine <=> Hypoxanthine. Deoxyinosine + Orthophosphate <=> Hypoxanthine + 2-Deoxy-D-ribose 1-phosphate (R02748, EC 2.4.2.1). Catalysed by purine-nucleoside phosphorylase: 139941834.
* Adenine => 8-Hydroxyadenine. Adenine + NAD+ + H2O <=> 8-Hydroxyadenine + NADH + H+ (R12987, EC 1.17.1.4). Catalysed by xanthine dehydrogenase/oxidase: 139934842, 139946208.
* 8-Hydroxyadenine => 2,8-Dihydroxyadenine. 8-Hydroxyadenine + NAD+ + H2O <=> 2,8-Dihydroxyadenine + NADH + H+ (R12988, EC 1.17.1.4). Catalysed by xanthine dehydrogenase/oxidase: 139934842, 139946208.
* 8-Hydroxyadenine => 2,8-Dihydroxyadenine. 8-Hydroxyadenine + H2O + Oxygen <=> 2,8-Dihydroxyadenine + Hydrogen peroxide (R12990, EC 1.17.3.2). Catalysed by xanthine dehydrogenase/oxidase: 139934842, 139946208.
* Adenine => 8-Hydroxyadenine. Adenine + H2O + Oxygen <=> 8-Hydroxyadenine + Hydrogen peroxide (R12989, EC 1.17.3.2). Catalysed by xanthine dehydrogenase/oxidase: 139934842, 139946208.
* AMP <=> Adenine. AMP + Diphosphate <=> Adenine + 5-Phospho-alpha-D-ribose 1-diphosphate (R00190, EC 2.4.2.7). Catalysed by adenine phosphoribosyltransferase: 139934354.
* Adenosine <=> AMP. ATP + Adenosine <=> ADP + AMP (R00185, EC 2.7.1.20). Catalysed by adenosine kinase: 139953184.
* Adenosine <=> Adenine. Adenosine + Orthophosphate <=> Adenine + alpha-D-Ribose 1-phosphate (R01561, EC 2.4.2.1). Catalysed by purine-nucleoside phosphorylase: 139941834.
* Xanthine => Xanthosine 5'-phosphate. Xanthosine 5'-phosphate + Diphosphate <=> Xanthine + 5-Phospho-alpha-D-ribose 1-diphosphate (R02142, EC 2.4.2.8). Catalysed by hypoxanthine phosphoribosyltransferase: 139948902.
* Xanthosine 5'-phosphate => Xanthosine. Xanthosine 5'-phosphate + H2O <=> Xanthosine + Orthophosphate (R02719, EC 3.1.3.5). Catalysed by 5'-nucleotidase: 139934745.
* Xanthosine <=> Xanthine. Xanthosine + Orthophosphate <=> Xanthine + alpha-D-Ribose 1-phosphate (R02297, EC 2.4.2.1). Catalysed by purine-nucleoside phosphorylase: 139941834.
* P1,P4-Bis(5'-adenosyl)tetraphosphate => ATP. P1,P4-Bis(5'-adenosyl)tetraphosphate + H2O <=> ATP + AMP (R00184, EC 3.6.1.17). Catalysed by bis(5'-nucleosidyl)-tetraphosphatase: 139941533.
* ATP => ADP. ATP + H2O <=> ADP + Orthophosphate (R00086, EC 3.6.1.15). Catalysed by nucleoside-triphosphatase: 139937658.
* ATP => AMP. ATP + H2O <=> AMP + Diphosphate (R00087, EC 3.6.1.9). Catalysed by ectonucleotide pyrophosphatase/phosphodiesterase family member 1/3: 139952066, 139952067.
* ATP => 3',5'-Cyclic AMP. ATP <=> 3',5'-Cyclic AMP + Diphosphate (R00089, EC 4.6.1.1). Catalysed by adenylate cyclase 2: 139934589; adenylate cyclase 3: 139949900; adenylate cyclase 5: 139949297; adenylate cyclase 9: 139935670.
* 3',5'-Cyclic AMP => AMP. 3',5'-Cyclic AMP + H2O <=> AMP (R00191, EC 3.1.4.17, 3.1.4.53). Catalysed by cAMP-specific phosphodiesterase 4: 139945725; calcium/calmodulin-dependent 3',5'-cyclic nucleotide phosphodiesterase: 139939756; high affinity cAMP-specific 3',5'-cyclic phosphodiesterase 7: 139952490; high affinity cAMP-specific and IBMX-insensitive 3',5'-cyclic phosphodiesterase 8: 139941977; cGMP-inhibited 3',5'-cyclic phosphodiesterase A: 139939746.
* GMP => IMP. IMP + Ammonia + NADP+ <=> GMP + NADPH + H+ (R01134, EC 1.7.1.7). Catalysed by GMP reductase: 139934375.
* Guanine => GMP. GMP + Diphosphate <=> Guanine + 5-Phospho-alpha-D-ribose 1-diphosphate (R01229, EC 2.4.2.8). Catalysed by hypoxanthine phosphoribosyltransferase: 139948902.
* GDP => GMP. GDP + H2O <=> GMP + Orthophosphate (R00328, EC 3.6.1.6). Catalysed by ectonucleoside triphosphate diphosphohydrolase 5/6: 139944366; soluble calcium-activated nucleotidase 1: 139943869; ectonucleoside triphosphate diphosphohydrolase 4: 139941248.
* dGTP => dGMP. dGTP + H2O <=> dGMP + Diphosphate (R01855, EC 3.6.1.-). Catalysed by XTP/dITP diphosphohydrolase: 139947853.
* dGMP <=> Deoxyguanosine. dGMP + H2O <=> Deoxyguanosine + Orthophosphate (R01968, EC 3.1.3.5, 3.1.3.89). Catalysed by 5'-nucleotidase: 139934745; 5'-deoxynucleotidase: 139950002.
* Deoxyguanosine <=> dGMP. ATP + Deoxyguanosine <=> ADP + dGMP (R01967, EC 2.7.1.145). Catalysed by deoxynucleoside kinase: 139934361.
* dGMP <=> dGDP. ATP + dGMP <=> ADP + dGDP (R02090, EC 2.7.4.8). Catalysed by guanylate kinase: 139939693.
* N6-Succino-2-amino-2'-deoxyadenylate => dZMP. N6-Succino-2-amino-2'-deoxyadenylate <=> dZMP + Fumarate (R12851, EC 4.3.2.2). Catalysed by adenylosuccinate lyase: 139944681.
* dZMP => dZDP. dZMP + ATP <=> dZDP + ADP (R12852, EC 2.7.4.8). Catalysed by guanylate kinase: 139939693.
* dZDP => dZTP. dZDP + ATP <=> dZTP + ADP (R12853, EC 2.7.4.6). Catalysed by nucleoside-diphosphate kinase: 139945110.
* Deoxyguanosine <=> Guanine. Deoxyguanosine + Orthophosphate <=> Guanine + 2-Deoxy-D-ribose 1-phosphate (R01969, EC 2.4.2.1). Catalysed by purine-nucleoside phosphorylase: 139941834.
* GTP => GMP. GTP + H2O <=> GMP + Diphosphate (R00426, EC 3.6.1.9). Catalysed by ectonucleotide pyrophosphatase/phosphodiesterase family member 1/3: 139952066, 139952067.
* Guanosine 3',5'-bis(diphosphate) <=> GDP. Guanosine 3',5'-bis(diphosphate) + H2O <=> GDP + Diphosphate (R00336, EC 3.1.7.2). Catalysed by guanosine-3',5'-bis(diphosphate) 3'-pyrophosphohydrolase: 139937480.
* GTP => 3',5'-Cyclic GMP. GTP <=> 3',5'-Cyclic GMP + Diphosphate (R00434, EC 4.6.1.1, 4.6.1.2). Catalysed by guanylate cyclase, other: 139944320; adenylate cyclase 2: 139934589; adenylate cyclase 3: 139949900; adenylate cyclase 5: 139949297; adenylate cyclase 9: 139935670; guanylate cyclase soluble subunit alpha: 139936012; guanylate cyclase soluble subunit beta: 139951847; guanylate cyclase 2F: 139944791; atrial natriuretic peptide receptor 1: 139937324, 139937327, 139937412, 139945136; atrial natriuretic peptide receptor 2: 139946004.
* 3',5'-Cyclic GMP => GMP. 3',5'-Cyclic GMP + H2O <=> GMP (R01234, EC 3.1.4.17, 3.1.4.35). Catalysed by calcium/calmodulin-dependent 3',5'-cyclic nucleotide phosphodiesterase: 139939756; retinal rod rhodopsin-sensitive cGMP 3',5'-cyclic phosphodiesterase subunit delta: 139950330; high affinity cGMP-specific 3',5'-cyclic phosphodiesterase 9: 139950325; cGMP-specific 3',5'-cyclic phosphodiesterase, invertebrate: 139941150; cGMP-inhibited 3',5'-cyclic phosphodiesterase A: 139939746.
* GTP => P1,P4-Bis(5'-guanosyl) tetraphosphate. P1,P4-Bis(5'-guanosyl) tetraphosphate + H2O <=> GTP + GMP (R01232, EC 3.6.1.17). Catalysed by bis(5'-nucleosidyl)-tetraphosphatase: 139941533.
* P1,P3-Bis(5'-adenosyl) triphosphate => ADP. P1,P3-Bis(5'-adenosyl) triphosphate + H2O <=> ADP + AMP (R00187, EC 3.6.1.29). Catalysed by bis(5'-adenosyl)-triphosphatase: 139933928.
* IDP <=> ITP. ATP + IDP <=> ADP + ITP (R00722, EC 2.7.4.6). Catalysed by nucleoside-diphosphate kinase: 139945110; adenylate/nucleoside-diphosphate kinase: 139946827.
* ITP => IMP. ITP + H2O <=> IMP + Diphosphate (R00720, EC 3.6.1.66). Catalysed by XTP/dITP diphosphohydrolase: 139947853.
* IDP => IMP. IDP + H2O <=> IMP + Orthophosphate (R00961, EC 3.6.1.6). Catalysed by ectonucleoside triphosphate diphosphohydrolase 5/6: 139944366; soluble calcium-activated nucleotidase 1: 139943869; ectonucleoside triphosphate diphosphohydrolase 4: 139941248.
* ADP-ribose => D-Ribose 5-phosphate. ADP-ribose + H2O <=> AMP + D-Ribose 5-phosphate (R01054, EC 3.6.1.13, 3.6.1.53). Catalysed by manganese-dependent ADP-ribose/CDP-alcohol diphosphatase: 139943679; ADP-ribose diphosphatase / 8-oxo-dGDP phosphatase / ADP-D-ribose pyrophosphorylase: 139950591; ADP-ribose diphosphatase: 139937955.
* alpha-D-Ribose 1-phosphate <=> D-Ribose 5-phosphate (R01057, EC 5.4.2.2, 5.4.2.7). Catalysed by phosphoglucomutase: 139945854; phosphoglucomutase / phosphopentomutase: 139935647.
* P1,P4-Bis(5'-xanthosyl) tetraphosphate => XTP. P1,P4-Bis(5'-xanthosyl) tetraphosphate + H2O <=> XTP + Xanthosine 5'-phosphate (R02805, EC 3.6.1.17). Catalysed by bis(5'-nucleosidyl)-tetraphosphatase: 139941533.
* XTP => Xanthosine 5'-phosphate. XTP + H2O <=> Xanthosine 5'-phosphate + Diphosphate (R02720, EC 3.6.1.66). Catalysed by XTP/dITP diphosphohydrolase: 139947853.
* dIDP <=> dITP. ATP + dIDP <=> ADP + dITP (R03530, EC 2.7.4.6). Catalysed by nucleoside-diphosphate kinase: 139945110; adenylate/nucleoside-diphosphate kinase: 139946827.
* dITP => 2'-Deoxyinosine 5'-phosphate. dITP + H2O <=> 2'-Deoxyinosine 5'-phosphate + Diphosphate (R03531, EC 3.6.1.66). Catalysed by XTP/dITP diphosphohydrolase: 139947853.
* Sulfate => Adenylyl sulfate. ATP + Sulfate <=> Diphosphate + Adenylyl sulfate (R00529, EC 2.7.7.4). Catalysed by 3'-phosphoadenosine 5'-phosphosulfate synthase: 139953038.
* Adenylyl sulfate => 3'-Phosphoadenylyl sulfate. ATP + Adenylyl sulfate <=> ADP + 3'-Phosphoadenylyl sulfate (R00509, EC 2.7.1.25). Catalysed by 3'-phosphoadenosine 5'-phosphosulfate synthase: 139953038.

[Modules complete in this genome]
* De novo purine biosynthesis, PRPP + glutamine => IMP (M00048)
* Adenine ribonucleotide biosynthesis, IMP => ADP,ATP (M00049)
* Guanine ribonucleotide biosynthesis, IMP => GDP,GTP (M00050)
* PRPP biosynthesis, ribose-5P => PRPP (M00005)
* Purine degradation, xanthine => urea (M00546)
* Guanine ribonucleotide degradation, GMP => Urate (M00959)
* Adenine ribonucleotide degradation, AMP => Urate (M00958)
